Pentose phosphate pathway in Cohnella cholangitidis

Class: Carbohydrate degradation. Proteins placed by automatic annotation (unreviewed entries).

Sub-pathway: D-glyceraldehyde 3-phosphate and beta-D-fructose 6-phosphate from D-ribose 5-phosphate and D-xylulose 5-phosphate (non-oxidative stage)
Step 2 of 3: transaldolase (EC 2.2.1.2). Genes: fsa (FPL14_00355, A0A7G5BS94)
  D-sedoheptulose 7-phosphate + D-glyceraldehyde 3-phosphate = D-erythrose 4-phosphate + beta-D-fructose 6-phosphate [RHEA:17053]

Sub-pathway: D-ribulose 5-phosphate from D-glucose 6-phosphate (oxidative stage)
Step 1 of 3: glucose-6-phosphate dehydrogenase (NADP(+)) (EC 1.1.1.49); glucose-6-phosphate dehydrogenase [NAD(P)(+)] (EC 1.1.1.363). Genes: zwf (FPL14_00365, A0A7G5BS96), zwf (FPL14_07150, A0A7G5BVM4)
  D-glucose 6-phosphate + NADP(+) = 6-phospho-D-glucono-1,5-lactone + NADPH + H(+) [RHEA:15841]
Step 3 of 3: phosphogluconate dehydrogenase (NADP(+)-dependent, decarboxylating) (EC 1.1.1.44). Genes: gndA (FPL14_00350, A0A7G5BS93), gndA (FPL14_03210, A0A7G5BTN7)
  6-phospho-D-gluconate + NADP(+) = D-ribulose 5-phosphate + CO2 + NADPH [RHEA:10116]
